Organism: Camellia sinensis
Source: TeaCyc enzyme list, placed on PMN pathways by enzyme name (computationally predicted pathway/genome database)

Reactions in order:
1. geranyl diphosphate => (+)-bornyl-diphosphate (EC 5.5.1.8)
   no enzyme is linked to this step in the database
2. (+)-bornyl-diphosphate + H2O => (+)-borneol + diphosphate (EC 3.1.3)
   no enzyme is linked to this step in the database
3. (+)-borneol + NAD+ => (+)-camphor + NADH + H+ (EC 1.1.1.198)
   enzyme: (+)-borneol dehydrogenase, encoded by CSS0040692, CSS0041511, CSS0000953, CSS0027466, CSS0030046, CSS0035299, CSS0048214, CSS0048697, CSS0018489, CSS0040180, CSS0019103

Genes (11): CSS0040692, CSS0041511, CSS0000953, CSS0027466, CSS0030046, CSS0035299, CSS0048214, CSS0048697, CSS0018489, CSS0040180, CSS0019103

This is the pathway (+)-camphor biosynthesis

Identifier: PWY-6990
Synonyms: (R)-camphor biosynthesis
Pathway class: Camphor Biosynthesis
Linked pathways: geranyl diphosphate -> geranyl diphosphate biosynthesis
Evidence in the reference record: computational

Summary (from the reference record of this pathway):
Camphor is a bicyclic monoterpene with a characteristic pungent odor and taste. Two enantiomers occur naturally - (+)-camphor, which is produced by several trees, including the camphor tree (Cinnamomum camphora), and (-)-camphor, which is found in essential oils of several plants (see (-)-camphor biosynthesis). (+)-camphor is one of the major components of the volatile oil of sage (Salvia officinalis), where it appears to function as a phytotoxin inhibiting the growth of competing grasses. Immature sage leaves synthesize and accumulate camphor most rapidly, and the camphor content of the leaves increases as they expand [PMID 16661761]. The first proposal for a pathway for (+)-camphor biosynthesis suggested that neryl diphosphate was converted to (+)-borneol, which was then dehydrogenated to camphor [PMID 10906]. Subsequent studies showed that a cyclic pyrophosphate intermediate was involved [PMID 921300] and that the preferred precursor was geranyl diphosphate, rather than neryl diphosphate [PMID 42356], leading to the pathway described here. The first pathway enzyme to be partially purifed and characterized was (+)-borneol dehydrogenase, which catalyzes the last step in the pathway [PMID 677891]. This was followed by a partial purification of (+)-bornyl-diphosphate diphosphatase [PMID 42357] and (+)-bornyl diphosphate synthase [PMID 42356, 9614092].
